Lyases: carbon-carbon lyases (EC 4.1) in the metabolic network seed_Seed93061_3 of Staphylococcus aureus (strain NCTC 8325 / PS 47)

- R00755 (rxn00544): 2-(1-hydroxyethyl)thiamine diphosphate <=> thiamine diphosphate + acetaldehyde [cytoplasm]. Genes: peg.165. EC 4.1.1.1
- N-[(R)-4'-Phosphopantothenoyl]-L-cysteine carboxy-lyase (rxn02341): H(+) + N-[(R)-4-phosphopantothenoyl]-L-cysteine => CO2 + (R)-4'-phosphopantetheine [cytoplasm]. Genes: peg.1841. EC 4.1.1.36
- ATP:oxaloacetate carboxy-lyase (transphosphorylating;phosphoenolpyruvate-forming) (rxn00247): ATP + oxaloacetate => ADP + CO2 + phosphoenolpyruvate [cytoplasm]. Genes: peg.1803. EC 4.1.1.49
- L-threonine acetaldehyde-lyase (glycine-forming) (rxn00541): L-threonine <=> glycine + acetaldehyde [cytoplasm]. Genes: peg.1249. EC 4.1.2.48, 2.1.2.1
- Uroporphyrinogen-III carboxy-lyase (rxn02288): 4 CO2 + coproporphyrinogen III <=> 4 H(+) + uroporphyrinogen III [cytoplasm]. Genes: peg.1853. EC 4.1.1.37
- 1-(5-phospho-D-ribosyl)-5-amino-4-imidazolecarboxylate carboxy-lyase (rxn02938): H(+) + 5-amino-1-(5-phospho-D-ribosyl)imidazole-4-carboxylate => 5-amino-1-(5-phospho-beta-D-ribosyl)imidazole + CO2 [cytoplasm]. Genes: peg.967 and peg.968. EC 4.1.1.21, 5.4.99.18
- D-arabino-hex-3-ulose-6-phosphate formaldehyde-lyase (D-ribulose-5-phosphate-forming) (rxn03643): formaldehyde + D-ribulose 5-phosphate <=> D-arabino-hex-3-ulose 6-phosphate [cytoplasm]. Genes: peg.539. EC 4.1.2.43
- 4-(2-carboxyphenyl)-4-oxobutanoyl-CoA dehydratase (cyclizing) (rxn05024): H(+) + 2-succinylbenzoyl-CoA => 1,4-dihydroxy-2-naphthoyl-CoA + H2O [cytoplasm]. Genes: peg.947. EC 4.1.3.36
- 2-Acetolactate carboxy-lyase (rxn02113): (2S)-2-acetolactate + H(+) => ACTN + CO2 [cytoplasm]. Genes: peg.2327 or peg.2765. EC 4.1.1.5
- 1-(2-Carboxyphenylamino)-1-deoxy-D-ribulose-5-phosphate carboxy-lyase(cyclizing) (rxn02507): 1-(2-carboxyphenylamino)-1-deoxy-D-ribulose 5-phosphate + H(+) => CO2 + (1S,2R)-1-C-(indol-3-yl)glycerol 3-phosphate + H2O [cytoplasm]. Genes: peg.895. EC 4.1.1.48
- O-Succinylbenzoyl-CoA 1,4-dihydroxy-2-naphthoate-lyase (rxn02898): 2-succinylbenzoyl-CoA => CoA + 1,4-dihydroxy-2-naphthoate [cytoplasm]. Genes: peg.947. EC 4.1.3.36
- Uroporphyrinogen I carboxy-lyase (rxn03384): coproporphyrinogen I + 4 CO2 <=> 4 H(+) + uroporphyrinogen I [cytoplasm]. Genes: peg.1853. EC 4.1.1.37
- Sedoheptulose 1,7-bisphosphate D-glyceraldehyde-3-phosphate-lyase (rxn01334): D-erythrose 4-phosphate + dihydroxyacetone phosphate <=> D-sedoheptulose 1,7-bisphosphate [cytoplasm]. Genes: peg.2234 or peg.2771. EC 4.1.2.13
- chorismate pyruvate-lyase (amino-accepting; anthranilate-forming) (rxn00726): chorismate + NH4(+) => anthranilate + H(+) + pyruvate + H2O [cytoplasm]. Genes: peg.892 and peg.893. EC 4.1.3.27
- ATP:(R)-5-diphosphomevalonate carboxy-lyase (adding ATP; isopentenyl-diphosphate-forming) (rxn00829): ATP + (R)-5-diphosphomevalonate => ADP + CO2 + isopentenyl diphosphate + phosphate [cytoplasm]. Genes: peg.558. EC 4.1.1.33
- orotidine-5'-phosphate carboxy-lyase (UMP-forming) (rxn00710): orotidine 5'-phosphate + H(+) => UMP + CO2 [cytoplasm]. Genes: peg.1122. EC 4.1.1.23
- isocitrate glyoxylate-lyase (succinate-forming) (rxn00336): isocitrate(3-) <=> succinate + glyoxylate [cytoplasm]. EC 4.1.3.1
- 3-octaprenyl-4-hydroxybenzoate carboxy-lyase (rxn03393): 4-hydroxy-3-(all-trans-octaprenyl)benzoate + H(+) => 2-all-trans-octaprenylphenol + CO2 [cytoplasm]. EC 4.1.1.98
- D-fructose-1,6-bisphosphate D-glyceraldehyde-3-phosphate-lyase (glycerone-phosphate-forming) (rxn00786): beta-D-fructose 1,6-bisphosphate <=> D-glyceraldehyde 3-phosphate + dihydroxyacetone phosphate [cytoplasm]. Genes: peg.2234 or peg.2771. EC 4.1.2.13
- D-tagatose 1,6-bisphosphate D-glyceraldehyde-3-phosphate-lyase (glycerone-phosphate-forming) (rxn00787): D-tagatofuranose 1,6-bisphosphate <=> D-glyceraldehyde 3-phosphate + dihydroxyacetone phosphate [cytoplasm]. Genes: peg.2311. EC 4.1.2.40
- 2-amino-4-hydroxy-6-(D-erythro-1,2,3-trihydroxypropyl)-7,8-dihydropteridine glycolaldehyde-lyase (rxn02504): Dihydroneopterin <=> 6-hydroxymethyl-7,8-dihydropterin + glycolaldehyde [cytoplasm]. Genes: peg.481. EC 4.1.2.25
- (1S,2R)-1-C-(indol-3-yl)glycerol 3-phosphate D-glyceraldehyde-3-phosphate-lyase (rxn01682): D-glyceraldehyde 3-phosphate + indole <=> (1S,2R)-1-C-(indol-3-yl)glycerol 3-phosphate [cytoplasm]. Genes: peg.897 and peg.898. EC 4.1.2.8, 4.2.1.20
- 2-deoxy-D-ribose-5-phosphate acetaldehyde-lyase (D-glyceraldehyde-3-phosphate-forming) (rxn00784): D-glyceraldehyde 3-phosphate + acetaldehyde <=> 2-deoxy-D-ribose 5-phosphate [cytoplasm]. Genes: peg.114 or peg.2248. EC 4.1.2.4
- L-lysine carboxy-lyase (cadaverine-forming) (rxn00322): L-lysine + H(+) => CO2 + cadaverine [cytoplasm]. Genes: peg.445. EC 4.1.1.18
- meso-2,6-diaminoheptanedioate carboxy-lyase (L-lysine-forming) (rxn00313): H(+) + meso-2,6-diaminopimelate => L-lysine + CO2 [cytoplasm]. Genes: peg.1320. EC 4.1.1.20
- D-ribulose 5-phosphate formate-lyase (L-3,4-dihydroxybutan-2-one 4-phosphate-forming) (rxn05040): D-ribulose 5-phosphate => 1-deoxy-L-glycero-tetrulose 4-phosphate + H(+) + formate [cytoplasm]. Genes: peg.1781. EC 4.1.99.12
- D-Fructose 1-phosphate D-glyceraldehyde-3-phosphate-lyase (rxn01870): beta-D-fructose 1-phosphate <=> D-glyceraldehyde + dihydroxyacetone phosphate [cytoplasm]. Genes: peg.2234. EC 4.1.2.13
- L-aspartate 1-carboxy-lyase (beta-alanine-forming) (rxn00346): L-aspartate + H(+) => CO2 + beta-alanine [cytoplasm]. Genes: peg.2761. EC 4.1.1.11
- 2-oxo-4-hydroxy-4-carboxy-5-ureidoimidazoline decarboxylase (rxn04456): (S)-2-oxo-4-hydroxy-4-carboxy-5-ureidoimidazoline + H(+) => CO2 + allantoin [cytoplasm]. EC 4.1.1.-
- 4-amino-4-deoxychorismate pyruvate-lyase (rxn03841): 4-amino-4-deoxychorismate => H(+) + pyruvate + 4-aminobenzoate [cytoplasm]. Genes: peg.696. EC 4.1.3.38
- Chorismate pyruvate-lyase (amino-accepting) (rxn00727): chorismate + L-glutamine => anthranilate + H(+) + pyruvate + L-glutamate [cytoplasm]. Genes: peg.892 and peg.893. EC 4.1.3.27
- L-arginine carboxy-lyase (agmatine-forming) (rxn00405): H(+) + L-arginine => CO2 + agmatine [cytoplasm]. Genes: peg.445. EC 4.1.1.19
- chorismate pyruvate-lyase (4-hydroxybenzoate-forming) (rxn00966): chorismate => 4-hydroxybenzoate + pyruvate [cytoplasm]. EC 4.1.3.40
